Glycolate biosynthesis in Acidihalobacter ferrooxydans

Class: Organic acid metabolism. Proteins placed by automatic annotation (unreviewed entries).

Sub-pathway: glycolate from 2-phosphoglycolate
Step 1 of 1: phosphoglycolate phosphatase (EC 3.1.3.18). Genes: BW247_00935 (A0A1P8UDB3)
  2-phosphoglycolate + H2O = glycolate + phosphate [RHEA:14369]
